A KEGG organism pathway
Organism: Zingiber officinale (ginger) (Eukaryotes > Plants > Monocots > Ginger family)
Projected from a reference pathway through KEGG orthologs, so not all of it need apply to this organism.

## Genes
121971773: dynamin-2A-like isoform X1 [K01528; EC 3.6.5.5]
121971777: dynamin-2A-like isoform X1 [K01528; EC 3.6.5.5]
121975872: dynamin-2A-like isoform X1 [K01528; EC 3.6.5.5]
122006450: dynamin-2A-like [K01528; EC 3.6.5.5]
122028264: dynamin-2A-like [K01528; EC 3.6.5.5]
122030263: dynamin-2A-like [K01528; EC 3.6.5.5]
122031018: dynamin-2A-like [K01528; EC 3.6.5.5]
122033540: dynamin-2A-like [K01528; EC 3.6.5.5]
121974896: rac-like GTP-binding protein 3 isoform X1 [K04392]
121978755: rac-like GTP-binding protein 2 [K04392]
121986845: rac-like GTP-binding protein 2 [K04392]
121989673: rac-like GTP-binding protein 5 [K04392]
121998622: rac-like GTP-binding protein 5 isoform X1 [K04392]
122001104: rac-like GTP-binding protein 2 [K04392]
122005387: rac-like GTP-binding protein 2 [K04392]
122009359: rac-like GTP-binding protein RHO1 isoform X1 [K04392]
122009361: rac-like GTP-binding protein RHO1 [K04392]
122009362: rac-like GTP-binding protein 6 [K04392]
122015356: rac-like GTP-binding protein RHO1 isoform X1 [K04392]
122015357: rac-like GTP-binding protein RHO1 [K04392]
122017388: rac-like GTP-binding protein RHO1 [K04392]
122019658: rac-like GTP-binding protein 7 [K04392]
122021058: rac-like GTP-binding protein 5 [K04392]
122023509: rac-like GTP-binding protein 7 [K04392]
122025079: rac-like GTP-binding protein 5 [K04392]
122030822: rac-like GTP-binding protein 5 [K04392]
122031265: rac-like GTP-binding protein 5 [K04392]
122033626: rac-like GTP-binding protein 3 isoform X1 [K04392]
122035369: rac-like GTP-binding protein 5 [K04392]
122036109: rac-like GTP-binding protein 5 [K04392]
122042654: rac-like GTP-binding protein 5 [K04392]
122043834: rac-like GTP-binding protein 2 [K04392]
122047160: rac-like GTP-binding protein 5 [K04392]
122051659: rac-like GTP-binding protein 5 [K04392]
122053375: rac-like GTP-binding protein 5 [K04392]
122056194: rac-like GTP-binding protein 5 [K04392]
121977096: clathrin heavy chain 1-like isoform X1 [K04646]
121979944: clathrin heavy chain 1-like [K04646]
121984100: clathrin heavy chain 1-like [K04646]
122011967: clathrin heavy chain 1 [K04646]
122040685: clathrin heavy chain 1-like [K04646]
122045226: clathrin heavy chain 1-like [K04646]
121970058: actin-related protein 2/3 complex subunit 5A-like [K05754]
121975164: actin-related protein 2/3 complex subunit 5A-like [K05754]
122016668: actin-related protein 2/3 complex subunit 5A-like [K05754]
122020724: actin-related protein 2/3 complex subunit 4 [K05755]
122023551: actin-related protein 2/3 complex subunit 4 [K05755]
122032258: actin-related protein 2/3 complex subunit 3 [K05756]
122034563: actin-related protein 2/3 complex subunit 3 [K05756]
121984763: actin-related protein 2/3 complex subunit 1A-like [K05757]
121984771: actin-related protein 2/3 complex subunit 1A-like [K05757]
122038386: actin-related protein 2/3 complex subunit 1A-like [K05757]
121971028: actin-related protein 2/3 complex subunit 2B-like [K05758]
121976634: actin-related protein 2/3 complex subunit 2B-like isoform X1 [K05758]
122001703: actin-related protein 2/3 complex subunit 2A-like [K05758]
122005996: actin-related protein 2/3 complex subunit 2A-like [K05758]
122027072: actin-related protein 2 isoform X1 [K17260]
122029406: actin-related protein 2-like [K17260]
121972092: actin-related protein 3-like isoform X1 [K18584]
121977098: actin-related protein 3-like isoform X1 [K18584]
122006879: actin-related protein 3-like [K18584]
122037822: actin-related protein 3-like isoform X1 [K18584]
122042341: actin-related protein 3-like isoform X1 [K18584]
122046855: actin-related protein 3 isoform X1 [K18584]
122051337: actin-related protein 3-like isoform X1 [K18584]

The pathway described above: Bacterial invasion of epithelial cells - Zingiber officinale (ginger)
KEGG pathway zof05100
Class: Human Diseases > Infectious disease: bacterial

Many pathogenic bacteria can invade phagocytic and non-phagocytic cells and colonize them intracellularly, then become disseminated to other cells. Invasive bacteria induce their own uptake by non-phagocytic host cells (e.g. epithelial cells) using two mechanisms referred to as zipper model and trigger model. Listeria, Staphylococcus, Streptococcus, and Yersinia are examples of bacteria that enter using the zipper model. These bacteria express proteins on their surfaces that interact with cellular receptors, initiating signalling cascades that result in close apposition of the cellular membrane around the entering bacteria. Shigella and Salmonella are the examples of bacteria entering cells using the trigger model. These bacteria use type III secretion systems to inject protein effectors that interact with the actin cytoskeleton.
